One subsystem of 2494701.30 (emmamglass/ProbioticsAndWomensHealth), a genome-scale metabolic model of Enterobacter chengduensis: 27 reactions and 53 genes.
The model file names no subsystems; reactions are grouped by the subsystem or pathway that their identifiers have in BiGG, VMH, KEGG or MetaCyc, so a group may be only a fragment of its pathway.
Gene identifiers with a prefix, such as hma:pNG7073, appear to be sequence matches in KEGG and can belong to other species.

1. D-glucose:ubiquinone oxidoreductase, EC 1.1.5.2
   Q + ALPHA-D-GLUCOSE <-> Gluconolactone + QH2  (cytosol)
   Genes: hma:pNG7073 or echg:FY206_04505

2. beta-D-Glucose:NADP+ 1-oxoreductase, EC 1.1.1.119, 1.1.1.47
   NADP + beta-D-Glucose <-> NADPH + H+ + Gluconolactone  (cytosol)
   Genes: ccz:CCALI_00269

3. beta-D-Glucose:NAD+ 1-oxoreductase, EC 1.1.1.118, 1.1.1.47
   NAD + beta-D-Glucose <-> NADH + H+ + Gluconolactone  (cytosol)
   Genes: ccz:CCALI_00269

4. Gluconokinase, EC 2.7.1.12
   GLCN + ATP <-> 6-Phospho-D-gluconate + ADP + H+  (cytosol)
   Genes: ecln:ECNIH4_21330

5. 6-Phospho-D-gluconate hydro-lyase(2-dehydro-3-deoxy-6-phospho-D-gluconate-forming), EC 4.2.1.12
   6-Phospho-D-gluconate -> 2-Dehydro-3-deoxy-D-galactonate 6-phosphate + H2O  (cytosol)
   Genes: echg:FY206_14670

6. ATP:2-dehydro-3-deoxy-D-gluconate 6-phosphotransferase, EC 2.7.1.45
   ATP + 2-keto-3-deoxygluconate <-> ADP + H+ + 2-Dehydro-3-deoxy-D-galactonate 6-phosphate  (cytosol)
   Genes: echg:FY206_01005 or pse:NH8B_4087 or echg:FY206_23275

7. Phosphogluconate Dehydrogenase (Decarboxylating), EC 1.1.1.351, 1.1.1.44
   NADP + 6-Phospho-D-gluconate <-> NADPH + CO2 + D-Ribulose5-phosphate  (cytosol)
   Genes: snu:SPNA45_01674 or echg:FY206_16140 or mkr:MKOR_00050

8. Erythrose-4-Phosphate Epimerase, EC 5.1.3.1
   D-Ribulose5-phosphate <-> D-Xylulose5-phosphate  (cytosol)
   Genes: echg:FY206_22715

9. Transketolase, EC 2.2.1.1
   alpha-D-Ribose 5-phosphate + D-Xylulose5-phosphate <-> Sedoheptulose7-phosphate + Glyceraldehyde3-phosphate  (cytosol)
   Genes: echg:FY206_20405 or apv:Apar_0129 or echg:FY206_17215 or ern:BFV67_15395 or echg:FY206_17905

10. 2-Deoxy-D-Ribose-5-Phosphate Acetaldehyde-Lyase (D-Glyceraldehyde-3-Phosphate-Forming), EC 4.1.2.4
   deoxyribose-5-phosphate <-> Acetaldehyde + Glyceraldehyde3-phosphate  (cytosol)
   Genes: echg:FY206_03780 or tid:Thein_0176

11. 2-Dehydro-3-Deoxy-D-Gluconate-6-Phosphate D-Glyceraldehyde-3-Phosphate-Lyase, EC 4.1.2.-, 4.1.2.14
   2-Keto-3-deoxy-6-phosphogluconate <-> Pyruvate + Glyceraldehyde3-phosphate  (cytosol)
   Genes: echg:FY206_14665 or hsl:OE_1665R or str:Sterm_3865

12. 2-dehydro-3-deoxy-D-gluconate D-glyceraldehyde-lyase (pyruvate-forming), EC 4.1.2.-, 4.1.2.51
   2-keto-3-deoxygluconate <-> Pyruvate + D-Glyceraldehyde  (cytosol)
   Genes: hsl:OE_1665R

13. D-Fructose 6-phosphate:D-glyceraldehyde-3-phosphate glycolaldehyde transferase, EC 2.2.1.1
   D-Xylulose5-phosphate + D-Erythrose4-phosphate <-> Glyceraldehyde3-phosphate + 6-O-phosphonato-beta-D-fructofuranose  (cytosol)
   Genes: echg:FY206_20405 or apv:Apar_0129 or echg:FY206_17215 or ern:BFV67_15395 or echg:FY206_17905

14. Transaldolase, EC 2.2.1.2
   Glyceraldehyde3-phosphate + Sedoheptulose7-phosphate <-> D-fructose-6-phosphate + D-Erythrose4-phosphate  (cytosol)
   Genes: cthm:CFE_0318 or echg:FY206_17900 or echg:FY206_03965

15. D-Arabino-Hex-3-Ulose-6-Phosphate Isomerase, EC 5.3.1.27
   D-arabino-6-Phospho-hex-3-ulose <-> 6-O-phosphonato-beta-D-fructofuranose  (cytosol)
   Genes: msi:Msm_1391 or echg:FY206_18840

16. 5-phosphoribose isomerase, EC 5.3.1.6
   ribose-5-phosphate <-> D-Ribulose5-phosphate  (cytosol)
   Genes: hor:Hore_17930 or dfg:B0537_15720 or pcay:FRD00_24375 or echg:FY206_20365

17. D-Arabino-Hex-3-Ulose-6-Phosphate Formaldehyde-Lyase (D-Ribulose-5-Phosphate-Forming), EC 4.1.2.43
   Formaldehyde + D-Ribulose5-phosphate <-> D-arabino-6-Phospho-hex-3-ulose  (cytosol)
   Genes: echg:FY206_18835

18. 6-Phosphogluconolactonase, EC 3.1.1.31
   H2O + 6-phospho-D-glucono-1-5-lactone <-> H+ + 6-Phospho-D-gluconate  (cytosol)
   Genes: echg:FY206_07865 or echg:FY206_02980

19. Ribokinase, EC 2.7.1.15
   D-Ribose + ATP <-> ADP + H+ + ribose-5-phosphate  (cytosol)
   Genes: lne:FZC33_09500 or pseh:XF36_05340 or mbj:KQ51_01759 or rle:pRL120009 or dzc:W909_18640 or pvg:CRN77_11395 or efe:EFER_0074 or sera:Ser39006_001455 or echg:FY206_24425 or rah:Rahaq_3574 or pam:PANA_0543

20. 5-phosphoribose pyrophosphorylase, EC 2.7.6.1
   ATP + ribose-5-phosphate <-> AMP + H+ + PRPP  (cytosol)
   Genes: enc:ECL_01593

21. ATP:ribose-1,5-bisphosphate phosphotransferase, EC 2.7.4.23
   Ribose 1,5-bisphosphate + ATP + H+ <-> ADP + PRPP  (cytosol)
   Genes: echg:FY206_01825

22. 6-phosphoglucose dehydrogenase, EC 1.1.1.49
   NADP + beta-D-Glucose 6-phosphate <-> 6-phospho-D-glucono-1-5-lactone + NADPH + H+  (cytosol)
   Genes: echg:FY206_14675

23. Phosphoglucomutase, EC 5.4.2.2, 5.4.2.7
   Ribose 1-phosphate <-> alpha-D-Ribose 5-phosphate  (cytosol)
   Genes: echg:FY206_03790 or echg:FY206_07570 or stur:STURON_00823

24. 2-Deoxy-D-ribose 1-phosphate 1,5-phosphomutase, EC 5.4.2.7
   deoxyribose-1-phosphate <-> deoxyribose-5-phosphate  (cytosol)
   Genes: echg:FY206_03790

25. Deoxyribokinase, EC 2.7.1.15
   ADP + H+ + deoxyribose-5-phosphate <-> Thyminose + ATP  (cytosol)
   Genes: lne:FZC33_09500 or pseh:XF36_05340 or mbj:KQ51_01759 or rle:pRL120009 or dzc:W909_18640 or pvg:CRN77_11395 or efe:EFER_0074 or sera:Ser39006_001455 or echg:FY206_24425 or rah:Rahaq_3574 or pam:PANA_0543

26. D-Gluconate:Nadp+ 2-Oxidoreductase, EC 1.1.1.215
   NADP + GLCN <-> 2-Dehydro-D-gluconate + NADPH + H+  (cytosol)
   Genes: echg:FY206_00995

27. ATP:(R)-glycerate 2-phosphotransferase, EC 2.7.1.-, 2.7.1.165, 2.7.1.31
   ATP + Glycerate <-> ADP + H+ + 2-Phospho-D-glycerate  (cytosol)
   Genes: echg:FY206_19640

Genes: hma:pNG7073, echg:FY206_04505, echg:FY206_03780, tid:Thein_0176, ecln:ECNIH4_21330, echg:FY206_14665, hsl:OE_1665R, str:Sterm_3865, msi:Msm_1391, echg:FY206_18840, echg:FY206_22715, hor:Hore_17930, dfg:B0537_15720, pcay:FRD00_24375, echg:FY206_20365, echg:FY206_14670, lne:FZC33_09500, pseh:XF36_05340, mbj:KQ51_01759, rle:pRL120009, dzc:W909_18640, pvg:CRN77_11395, efe:EFER_0074, sera:Ser39006_001455, echg:FY206_24425, rah:Rahaq_3574, pam:PANA_0543, snu:SPNA45_01674, echg:FY206_16140, mkr:MKOR_00050, echg:FY206_20405, apv:Apar_0129, echg:FY206_17215, ern:BFV67_15395, echg:FY206_17905, echg:FY206_01005, pse:NH8B_4087, echg:FY206_23275, echg:FY206_14675, echg:FY206_07865, echg:FY206_02980, echg:FY206_03790, echg:FY206_07570, stur:STURON_00823, echg:FY206_01825, echg:FY206_00995, ccz:CCALI_00269, echg:FY206_18835, cthm:CFE_0318, echg:FY206_17900, echg:FY206_03965, echg:FY206_19640, enc:ECL_01593

Subsystem: Pentose phosphate pathway